# Pyrimidine metabolism - Brucella pseudintermedia
KEGG pathway bpsn00240
Organism: Brucella pseudintermedia (Prokaryotes > Bacteria > Alphaproteobacteria > Brucella)
Derived from the reference map by orthology, which does not show that the pathway is active here.
Class: Metabolism > Nucleotide metabolism

Pyrimidine degradation, uracil => beta-alanine, thymine => 3-aminoisobutanoate (module M00046, complete in this genome):
Step 1: Uracil <=> 5,6-Dihydrouracil. 5,6-Dihydrouracil + NAD+ <=> Uracil + NADH + H+ (R00977, EC 1.3.1.1). Catalysed by dihydropyrimidine dehydrogenase (NAD+) subunit PreT: NIK97_10760; dihydropyrimidine dehydrogenase (NAD+) subunit PreA: preA (NIK97_10755).
Step 2: 5,6-Dihydrouracil <=> 3-Ureidopropionate. 5,6-Dihydrouracil + H2O <=> 3-Ureidopropionate (R02269, EC 3.5.2.2). Catalysed by dihydropyrimidinase: hydA (NIK97_10695).
Step 3: 3-Ureidopropionate => beta-Alanine. 3-Ureidopropionate + H2O <=> beta-Alanine + CO2 + Ammonia (R00905, EC 3.5.1.6). Catalysed by beta-ureidopropionase / N-carbamoyl-L-amino-acid hydrolase: NIK97_10700.
Step 4: New starting compound: Thymine <=> (R)-5,6-Dihydrothymine. (R)-5,6-Dihydrothymine + NAD+ <=> Thymine + NADH + H+ (R11026, EC 1.3.1.1). Catalysed by dihydropyrimidine dehydrogenase (NAD+) subunit PreT: NIK97_10760; dihydropyrimidine dehydrogenase (NAD+) subunit PreA: preA.
Step 5: (R)-5,6-Dihydrothymine <=> (R)-3-Ureidoisobutyrate. (R)-5,6-Dihydrothymine + H2O <=> (R)-3-Ureidoisobutyrate (R03055, EC 3.5.2.2). Catalysed by dihydropyrimidinase: hydA.
Step 6: (R)-3-Ureidoisobutyrate => (R)-3-Amino-2-methylpropanoate. (R)-3-Ureidoisobutyrate + H2O <=> (R)-3-Amino-2-methylpropanoate + CO2 + Ammonia (R04666, EC 3.5.1.6). Catalysed by beta-ureidopropionase / N-carbamoyl-L-amino-acid hydrolase: NIK97_10700.

Pyrimidine deoxyribonucleotide biosynthesis, UDP => dTTP (module M00938, complete in this genome):
Step 1: UDP => dUDP. dUDP + Thioredoxin disulfide + H2O <=> Thioredoxin + UDP (R02018, EC 1.17.4.1). Catalysed by ribonucleoside-diphosphate reductase alpha chain: NIK97_03040, nrdE (NIK97_18035); ribonucleoside-diphosphate reductase beta chain: nrdF (NIK97_18040).
Step 2: dUDP <=> dUTP. ATP + dUDP <=> ADP + dUTP (R02331, EC 2.7.4.6). Catalysed by nucleoside-diphosphate kinase: ndk (NIK97_00970).
Step 3: dUTP => dUMP. dUTP + H2O <=> dUMP + Diphosphate (R02100, EC 3.6.1.23). Catalysed by dUTP diphosphatase: dut (NIK97_06865).
Step 4: dUMP => dTMP. dUMP + 5,10-Methylenetetrahydrofolate <=> Dihydrofolate + dTMP (R02101, EC 2.1.1.45). Catalysed by thymidylate synthase: NIK97_04705.
Step 5: dTMP => dTDP. ATP + dTMP <=> ADP + dTDP (R02094, EC 2.7.4.9). Catalysed by dTMP kinase: tmk (NIK97_03300).
Step 6: dTDP <=> dTTP. ATP + dTDP <=> ADP + dTTP (R02093, EC 2.7.4.6). Catalysed by nucleoside-diphosphate kinase: ndk.

Pyrimidine ribonucleotide biosynthesis, UMP => UDP/UTP,CDP/CTP (module M00052, complete in this genome):
Step 1: UMP <=> UDP. ATP + UMP <=> ADP + UDP (R00158, EC 2.7.4.22). Catalysed by uridylate kinase: pyrH (NIK97_03540).
Step 2: UDP <=> UTP. ATP + UDP <=> ADP + UTP (R00156, EC 2.7.4.6). Catalysed by nucleoside-diphosphate kinase: ndk.
Step 3: UTP => CTP. ATP + UTP + Ammonia <=> ADP + Orthophosphate + CTP (R00571, EC 6.3.4.2). Catalysed by CTP synthase: NIK97_03425. Alternatively: ATP + UTP + L-Glutamine + H2O <=> ADP + Orthophosphate + CTP + L-Glutamate (R00573, EC 6.3.4.2). Catalysed by CTP synthase: NIK97_03425.
Step 4: CTP <=> CDP. ATP + CDP <=> ADP + CTP (R00570, EC 2.7.4.6). Catalysed by nucleoside-diphosphate kinase: ndk.

Deoxyribonucleotide biosynthesis, ADP/GDP/CDP/UDP => dATP/dGTP/dCTP/dUTP (module M00053, complete in this genome):
Step 1: ADP => dADP. dADP + Thioredoxin disulfide + H2O <=> Thioredoxin + ADP (R02017, EC 1.17.4.1). Catalysed by ribonucleoside-diphosphate reductase alpha chain: NIK97_03040, nrdE; ribonucleoside-diphosphate reductase beta chain: nrdF.
Step 2: dADP => dATP. ATP + dADP <=> ADP + dATP (R01137, EC 2.7.4.6). Catalysed by nucleoside-diphosphate kinase: ndk.
Step 3: New starting compound: GDP => dGDP. dGDP + Thioredoxin disulfide + H2O <=> GDP + Thioredoxin (R02019, EC 1.17.4.1). Catalysed by ribonucleoside-diphosphate reductase alpha chain: NIK97_03040, nrdE; ribonucleoside-diphosphate reductase beta chain: nrdF.
Step 4: dGDP => dGTP. ATP + dGDP <=> ADP + dGTP (R01857, EC 2.7.4.6). Catalysed by nucleoside-diphosphate kinase: ndk.
Step 5: New starting compound: CDP => dCDP. dCDP + Thioredoxin disulfide + H2O <=> Thioredoxin + CDP (R02024, EC 1.17.4.1). Catalysed by ribonucleoside-diphosphate reductase alpha chain: NIK97_03040, nrdE; ribonucleoside-diphosphate reductase beta chain: nrdF.
Step 6: dCDP <=> dCTP. ATP + dCDP <=> ADP + dCTP (R02326, EC 2.7.4.6). Catalysed by nucleoside-diphosphate kinase: ndk.
Step 7: New starting compound: UDP => dUDP. Reaction R02018 (NIK97_03040, nrdE, nrdF), as in step 1 of module M00938.
Step 8: dUDP <=> dUTP. Reaction R02331 (ndk), as in step 2 of module M00938.

De novo pyrimidine biosynthesis, glutamine (+ PRPP) => UMP (module M00051, partly present):
Step 1: L-Glutamine => Carbamoyl phosphate. 2 ATP + L-Glutamine + HCO3- + H2O <=> 2 ADP + Orthophosphate + L-Glutamate + Carbamoyl phosphate (R00575, EC 6.3.5.5). Catalysed by carbamoyl-phosphate synthase large subunit: carB (NIK97_05175); carbamoyl-phosphate synthase small subunit: carA (NIK97_05155).
Step 2: Carbamoyl phosphate => N-Carbamoyl-L-aspartate. Carbamoyl phosphate + L-Aspartate <=> Orthophosphate + N-Carbamoyl-L-aspartate (R01397, EC 2.1.3.2). Catalysed by aspartate carbamoyltransferase catalytic subunit: NIK97_12375.
Step 3: N-Carbamoyl-L-aspartate <=> (S)-Dihydroorotate. (S)-Dihydroorotate + H2O <=> N-Carbamoyl-L-aspartate (R01993, EC 3.5.2.3). Catalysed by dihydroorotase: NIK97_00835, NIK97_12370.
Step 4: (S)-Dihydroorotate <=> Orotate. (S)-Dihydroorotate + Quinone <=> Orotate + Hydroquinone (R01868, EC 1.3.5.2). Catalysed by dihydroorotate dehydrogenase: NIK97_10945.
Step 5: Orotate + 5-Phospho-alpha-D-ribose 1-diphosphate <=> Orotidine 5'-phosphate. Orotidine 5'-phosphate + Diphosphate <=> Orotate + 5-Phospho-alpha-D-ribose 1-diphosphate (R01870, EC 2.4.2.10). Catalysed by orotate phosphoribosyltransferase: pyrE (NIK97_00765).
Step 6: Orotidine 5'-phosphate => UMP. Orotidine 5'-phosphate <=> UMP + CO2 (R00965, EC 4.1.1.23). Catalysed by orotidine-5'-phosphate decarboxylase: pyrF (NIK97_09030).

Further reactions:
* Uracil => (Z)-3-Ureidoacrylate peracid. Uracil + Reduced FMN + Oxygen <=> (Z)-3-Ureidoacrylate peracid + FMN (R09936, EC 1.14.99.46). Catalysed by flavin reductase: NIK97_17990.
* Uracil => UMP. UMP + Diphosphate <=> Uracil + 5-Phospho-alpha-D-ribose 1-diphosphate (R00966, EC 2.4.2.9). Catalysed by uracil phosphoribosyltransferase: upp (NIK97_06525).
* UMP => Uridine. UMP + H2O <=> Uridine + Orthophosphate (R00963, EC 3.1.3.5). Catalysed by 5'/3'-nucleotidase: surE (NIK97_02150).
* dUMP => dUDP. ATP + dUMP <=> ADP + dUDP (R02098, EC 2.7.4.9). Catalysed by dTMP kinase: tmk.
* dUMP => Deoxyuridine. dUMP + H2O <=> Deoxyuridine + Orthophosphate (R02102, EC 3.1.3.5, 3.1.3.89). Catalysed by 5'/3'-nucleotidase: surE; 5'-nucleotidase: NIK97_00825.
* dTMP => Thymidine. dTMP + H2O <=> Thymidine + Orthophosphate (R01569, EC 3.1.3.5, 3.1.3.89). Catalysed by 5'/3'-nucleotidase: surE; 5'-nucleotidase: NIK97_00825.
* dTTP => dTMP. dTTP + H2O <=> dTMP + Diphosphate (R11323, EC 3.6.1.9, 3.6.1.-). Catalysed by nucleoside triphosphate diphosphatase: mazG (NIK97_02935); nucleoside triphosphate pyrophosphatase: NIK97_08700, NIK97_10605.
* UTP => UMP. UTP + H2O <=> UMP + Diphosphate (R00662, EC 3.6.1.9, 3.6.1.-). Catalysed by nucleoside triphosphate diphosphatase: mazG; nucleoside triphosphate pyrophosphatase: NIK97_08700, NIK97_10605.
* CTP => CMP. CTP + H2O <=> CMP + Diphosphate (R00515, EC 3.6.1.9, 3.6.1.-). Catalysed by nucleoside triphosphate diphosphatase: mazG; nucleoside triphosphate pyrophosphatase: NIK97_08700, NIK97_10605.
* Cytosine => Uracil. Cytosine + H2O <=> Uracil + Ammonia (R00974, EC 3.5.4.1). Catalysed by cytosine/creatinine deaminase: NIK97_14260, NIK97_19680.
* CMP => Cytidine. CMP + H2O <=> Cytidine + Orthophosphate (R00511, EC 3.1.3.5). Catalysed by 5'/3'-nucleotidase: surE.
* CMP <=> CDP. ATP + CMP <=> ADP + CDP (R00512, EC 2.7.4.25). Catalysed by CMP/dCMP kinase: cmk (NIK97_09520).
* dCMP => Deoxycytidine. dCMP + H2O <=> Deoxycytidine + Orthophosphate (R01664, EC 3.1.3.5, 3.1.3.89). Catalysed by 5'/3'-nucleotidase: surE; 5'-nucleotidase: NIK97_00825.
* dCMP <=> dCDP. ATP + dCMP <=> ADP + dCDP (R01665, EC 2.7.4.25). Catalysed by CMP/dCMP kinase: cmk.
* 2'-Deoxy-5-hydroxymethylcytidine-5'-diphosphate => 2'-Deoxy-5-hydroxymethylcytidine-5'-triphosphate. 2'-Deoxy-5-hydroxymethylcytidine-5'-diphosphate + ATP <=> 2'-Deoxy-5-hydroxymethylcytidine-5'-triphosphate + ADP (R00139, EC 2.7.4.6). Catalysed by nucleoside-diphosphate kinase: ndk.
* dCTP => dUTP. dCTP + H2O <=> dUTP + Ammonia (R02325, EC 3.5.4.13). Catalysed by dCTP deaminase: NIK97_10920.
* 5-Methylcytosine => Thymine. 5-Methylcytosine + H2O <=> Thymine + Ammonia (R01411, EC 3.5.4.1). Catalysed by cytosine/creatinine deaminase: NIK97_14260, NIK97_19680.
* 2',3'-Cyclic UMP => 3'-UMP. 2',3'-Cyclic UMP + H2O <=> 3'-UMP (R03538, EC 3.1.4.16). Catalysed by 2',3'-cyclic-nucleotide 2'-phosphodiesterase: NIK97_07190.
* 3'-UMP => Uridine. 3'-UMP + H2O <=> Uridine + Orthophosphate (R01877, EC 3.1.3.6). Catalysed by 5'/3'-nucleotidase: surE.
* 2',3'-Cyclic CMP => 3'-CMP. 2',3'-Cyclic CMP + H2O <=> 3'-CMP (R03929, EC 3.1.4.16). Catalysed by 2',3'-cyclic-nucleotide 2'-phosphodiesterase: NIK97_07190.
* 3'-CMP => Cytidine. 3'-CMP + H2O <=> Cytidine + Orthophosphate (R02370, EC 3.1.3.6). Catalysed by 5'/3'-nucleotidase: surE.

Compounds on the reference map, across all species:
UDP; DNA; RNA; CMP; CTP; L-Glutamine; UTP; Urea; beta-Alanine; UMP; Uracil; CDP; 5-Phospho-alpha-D-ribose 1-diphosphate; Carbamoyl phosphate; Thymine; Thymidine; 3-Oxopropanoate; dCMP; Orotate; Uridine; (S)-Dihydroorotate; dTDP; dTMP; dUMP; Cytosine; Malonate; 5,6-Dihydrouracil; N-Carbamoyl-L-aspartate; dCTP; dTTP; dUTP; Cytidine; Deoxyuridine; 2-Deoxy-D-ribose 1-phosphate; dCDP; Barbiturate; Deoxycytidine; 3',5'-Cyclic CMP; 3-Hydroxypropanoate; Orotidine 5'-phosphate; Pseudouridine 5'-phosphate; (R)-3-Amino-2-methylpropanoate; dUDP; 3'-UMP; Carbamate; Pseudouridine; Methylmalonate; 2',3'-Cyclic CMP; 2',3'-Cyclic UMP; 5-Methylcytosine; 3-Ureidopropionate; 5-Hydroxymethyldeoxycytidylate; 5-Methylbarbiturate; 3'-CMP; P1,P4-Bis(5'-uridyl) tetraphosphate; 2'-Deoxy-5-hydroxymethylcytidine-5'-diphosphate; 2'-Deoxy-5-hydroxymethylcytidine-5'-triphosphate; 3-Oxo-3-ureidopropanoate; (Z)-3-Ureidoacrylate peracid; (Z)-3-Peroxyaminoacrylate; Aminoacrylate; Ureidoacrylate; 3-Oxo-3-ureidoisobutyrate; (R)-5,6-Dihydrothymine; (R)-3-Ureidoisobutyrate; 3',5'-Cyclic UMP

Modules complete in this genome:
* Pyrimidine degradation, uracil => beta-alanine, thymine => 3-aminoisobutanoate (M00046)
* Pyrimidine ribonucleotide biosynthesis, UMP => UDP/UTP,CDP/CTP (M00052)
* Deoxyribonucleotide biosynthesis, ADP/GDP/CDP/UDP => dATP/dGTP/dCTP/dUTP (M00053)
* Pyrimidine deoxyribonucleotide biosynthesis, UDP => dTTP (M00938)

Related pathways:
* Pentose phosphate pathway; Arginine biosynthesis; Alanine, aspartate and glutamate metabolism; Valine, leucine and isoleucine degradation; beta-Alanine metabolism
